Polypeptide chain elongation in Rhizobacter terrae

Class: Protein biosynthesis. Proteins placed by automatic annotation (unreviewed entries).

Other members. Genes: efp (DZC73_23715, A0A3N7HJ08)
